Glutamate metabolism in Roseburia faecis M72
Subsystem of AGORA2 Roseburia faecis M72, a genome-scale metabolic model of Roseburia faecis M72, version 2.01. It holds 5 reactions and 8 genes.

reaction | equation | compartment | EC | gene rule | PMID
glutamate racemase | D-Glutamate <-> L-glutamate | cytosol | 5.1.1.3 | M72_RS02105 | -
Glutamine Synthetase | ATP + L-glutamate + Ammonium -> ADP + L-glutamine + proton + hydrogenphosphate | cytosol | 6.3.1.2 | M72_RS02030 or M72_RS01410 | -
glutaminase | L-glutamine + Water -> L-glutamate + Ammonium | cytosol | 1.4.1.13, 1.4.7.1, 3.5.1.2, 3.5.1.38, 4.3.3.6, 6.3.4.2, 6.3.5.2, 6.3.5.4, 6.3.5.5 | M72_RS13420 | -
glutamate dehydrogenase (NADP) | L-glutamate + Water + Nicotinamide adenine dinucleotide phosphate <-> 2-Oxoglutarate + proton + Nicotinamide adenine dinucleotide phosphate - reduced + Ammonium | cytosol | 1.4.1.4 | M72_RS11580 | -
L-Glutamate:NADP+ oxidoreductase (transaminating) | 2 L-glutamate + Nicotinamide adenine dinucleotide phosphate <-> 2-Oxoglutarate + L-glutamine + proton + Nicotinamide adenine dinucleotide phosphate - reduced | cytosol | 1.4.1.13 | (M72_RS12935 or M72_RS15955) and M72_RS12940 | -

Genes: M72_RS02030, M72_RS01410, M72_RS11580, M72_RS13420, M72_RS12935, M72_RS15955, M72_RS12940, M72_RS02105